A KEGG organism pathway
Organism: Mycobacterium lepromatosis (Prokaryotes > Bacteria > Actinomycetota > Mycobacterium)
Genes are placed on KEGG's reference pathway by orthology. The organism may not use every step.

Genes
- lpqH (MLPF_3275): lipoprotein [K14953]
- lprG (MLPF_0766): lipoprotein [K14954]
- pstS (MLPF_2959): phosphate ABC transporter substrate-binding protein PstS [K02040]
- pstS (MLPF_3119): phosphate-binding protein [K02040]
- dnaK (MLPF_2748): molecular chaperone DnaK [K04043]
- groEL (MLPF_0497): molecular chaperone GroEL [K04077; EC 5.6.1.7]
- groEL (MLPF_0575): molecular chaperone GroEL [K04077; EC 5.6.1.7]
- MLPF_0051: WXG100 family type VII secretion target [K14956]
- MLPF_0050: ESAT-6-like protein EsxB [K14956]
- MLPF_1457: ESAT-6-like protein EsxI [K14956]
- MLPF_1456: WXG100 family type VII secretion target [K14956]
- MLPF_2785: type VII secretion system protein EsxS [K14956]
- MLPF_1617: WXG100 family type VII secretion target [K14956]
- pknG (MLPF_0203): serine/threonine protein kinase [K14949; EC 2.7.11.1]

Name of this pathway: Tuberculosis - Mycobacterium lepromatosis
KEGG pathway mlm05152
Class: Human Diseases > Infectious disease: bacterial
